# Histidine metabolism - Ralstonia syzygii subsp. celebesensis
KEGG pathway rsg00340
Organism: Ralstonia syzygii subsp. celebesensis (Prokaryotes > Bacteria > Betaproteobacteria > Ralstonia)
Derived from the reference map by orthology, which does not show that the pathway is active here.
Class: Metabolism > Amino acid metabolism

## Histidine biosynthesis, PRPP => histidine (module M00026, complete in this genome)
1. 5-Phospho-alpha-D-ribose 1-diphosphate <=> 1-(5-Phospho-D-ribosyl)-ATP. 1-(5-Phospho-D-ribosyl)-ATP + Diphosphate <=> ATP + 5-Phospho-alpha-D-ribose 1-diphosphate (R01071, EC 2.4.2.17). Catalysed by ATP phosphoribosyltransferase: JK151_15815; ATP phosphoribosyltransferase regulatory subunit: JK151_10095.
2. 1-(5-Phospho-D-ribosyl)-ATP => Phosphoribosyl-AMP. 1-(5-Phospho-D-ribosyl)-ATP + H2O <=> Phosphoribosyl-AMP + Diphosphate (R04035, EC 3.6.1.31). Catalysed by phosphoribosyl-ATP pyrophosphohydrolase: JK151_15770.
3. Phosphoribosyl-AMP => 5-(5-Phospho-D-ribosylaminoformimino)-1-(5-phosphoribosyl)-imidazole-4-carboxamide. Phosphoribosyl-AMP + H2O <=> 5-(5-Phospho-D-ribosylaminoformimino)-1-(5-phosphoribosyl)-imidazole-4-carboxamide (R04037, EC 3.5.4.19). Catalysed by phosphoribosyl-AMP cyclohydrolase: hisI (JK151_15775).
4. 5-(5-Phospho-D-ribosylaminoformimino)-1-(5-phosphoribosyl)-imidazole-4-carboxamide <=> N-(5'-Phospho-D-1'-ribulosylformimino)-5-amino-1-(5''-phospho-D-ribosyl)-4-imidazolecarboxamide (R04640, EC 5.3.1.16). Catalysed by phosphoribosylformimino-5-aminoimidazole carboxamide ribotide isomerase: hisA (JK151_15785).
5. N-(5'-Phospho-D-1'-ribulosylformimino)-5-amino-1-(5''-phospho-D-ribosyl)-4-imidazolecarboxamide => D-erythro-1-(Imidazol-4-yl)glycerol 3-phosphate. N-(5'-Phospho-D-1'-ribulosylformimino)-5-amino-1-(5''-phospho-D-ribosyl)-4-imidazolecarboxamide + L-Glutamine <=> D-erythro-1-(Imidazol-4-yl)glycerol 3-phosphate + 1-(5'-Phosphoribosyl)-5-amino-4-imidazolecarboxamide + L-Glutamate (R04558, EC 4.3.2.10). Catalysed by imidazole glycerol-phosphate synthase subunit HisF: hisF (JK151_15780); imidazole glycerol-phosphate synthase subunit HisH: hisH (JK151_15790).
6. D-erythro-1-(Imidazol-4-yl)glycerol 3-phosphate => 3-(Imidazol-4-yl)-2-oxopropyl phosphate. D-erythro-1-(Imidazol-4-yl)glycerol 3-phosphate <=> 3-(Imidazol-4-yl)-2-oxopropyl phosphate + H2O (R03457, EC 4.2.1.19). Catalysed by imidazoleglycerol-phosphate dehydratase: hisB (JK151_15800).
7. 3-(Imidazol-4-yl)-2-oxopropyl phosphate <=> L-Histidinol phosphate. L-Histidinol phosphate + 2-Oxoglutarate <=> 3-(Imidazol-4-yl)-2-oxopropyl phosphate + L-Glutamate (R03243, EC 2.6.1.9). Catalysed by histidinol-phosphate aminotransferase: JK151_15805, JK151_20230.
8. L-Histidinol phosphate => L-Histidinol. Reaction R03013. No gene is listed for this step.
9. L-Histidinol => L-Histidinal. L-Histidinol + NAD+ <=> L-Histidinal + NADH + H+ (R03012, EC 1.1.1.23). Catalysed by histidinol dehydrogenase: hisD (JK151_15810).
10. L-Histidinal => L-Histidine. L-Histidinal + H2O + NAD+ <=> L-Histidine + NADH + H+ (R01163, EC 1.1.1.23). Catalysed by histidinol dehydrogenase: hisD.

## Histidine degradation, histidine => N-formiminoglutamate => glutamate (module M00045, complete in this genome)
1. L-Histidine => Urocanate. L-Histidine <=> Urocanate + Ammonia (R01168, EC 4.3.1.3). Catalysed by histidine ammonia-lyase: hutH (JK151_07390).
2. Urocanate => 4-Imidazolone-5-propanoate. 4-Imidazolone-5-propanoate <=> Urocanate + H2O (R02914, EC 4.2.1.49). Catalysed by urocanate hydratase: JK151_07385.
3. 4-Imidazolone-5-propanoate => N-Formimino-L-glutamate. 4-Imidazolone-5-propanoate + H2O <=> N-Formimino-L-glutamate (R02288, EC 3.5.2.7). Catalysed by imidazolonepropionase: JK151_07400.
4. N-Formimino-L-glutamate => N-Formyl-L-glutamate. Reaction R02286. No gene is listed for this step.
5. N-Formyl-L-glutamate => L-Glutamate. Reaction R00525. No gene is listed for this step.
- Alternative to steps 4-5: N-Formimino-L-glutamate => L-Glutamate. N-Formimino-L-glutamate + H2O <=> L-Glutamate + Formamide (R02285, EC 3.5.3.8). Catalysed by formiminoglutamase: JK151_07395.

## Further reactions
- L-Histidine => Hercynine. L-Histidine + 3 S-Adenosyl-L-methionine + H+ <=> Hercynine + 3 S-Adenosyl-L-homocysteine (R01169, EC 2.1.1.44). Catalysed by L-histidine Nalpha-methyltransferase: egtD (JK151_20005).
- Imidazole-4-acetaldehyde => Imidazole-4-acetate. Imidazole-4-acetaldehyde + NAD+ + H2O <=> Imidazole-4-acetate + NADH + H+ (R04065, EC 1.2.1.3). Catalysed by aldehyde dehydrogenase (NAD+): JK151_11600, JK151_12485, JK151_17115.

## Compounds on the reference map, across all species
L-Glutamate; 2-Oxoglutarate; L-Aspartate; 5-Phospho-alpha-D-ribose 1-diphosphate; L-Histidine; Carnosine; Histamine; N-Formimino-L-glutamate; Urocanate; L-Histidinol; N-Formyl-L-aspartate; N-Formyl-L-glutamate; L-Histidinol phosphate; N(pi)-Methyl-L-histidine; beta-Alanyl-N(pi)-methyl-L-histidine; 3-(Imidazol-4-yl)-2-oxopropyl phosphate; L-Histidinal; 1-(5-Phospho-D-ribosyl)-ATP; Phosphoribosyl-AMP; Imidazole-4-acetate; Imidazol-5-yl-pyruvate; N-Formimino-L-aspartate; 4-Imidazolone-5-propanoate; 1-(5-Phosphoribosyl)imidazole-4-acetate; D-erythro-1-(Imidazol-4-yl)glycerol 3-phosphate; 1-(5'-Phosphoribosyl)-5-amino-4-imidazolecarboxamide; 5-(5-Phospho-D-ribosylaminoformimino)-1-(5-phosphoribosyl)-imidazole-4-carboxamide; N-(5'-Phospho-D-1'-ribulosylformimino)-5-amino-1-(5''-phospho-D-ribosyl)-4-imidazolecarboxamide; N-Methylhistamine; Imidazole-4-acetaldehyde; (1-Ribosylimidazole)-4-acetate; 4-Imidazolone-5-acetate; 4-(beta-Acetylaminoethyl)imidazole; Hydantoin-5-propionate; Imidazole lactate; Ergothioneine; Thiourocanic acid; 4-Oxoglutaramate; Hercynine; Methylimidazole acetaldehyde; Methylimidazoleacetic acid; N-Carbamyl-L-glutamate; Isoglutamine; Formylisoglutamine; Dihydrourocanate; S-(Hercyn-2-yl)-L-cysteine S-oxide; gamma-L-Glutamyl-S-(hercyn-2-yl)-L-cysteine S-oxide

## Modules complete in this genome
- Histidine biosynthesis, PRPP => histidine (M00026)
- Histidine degradation, histidine => N-formiminoglutamate => glutamate (M00045)

## Related pathways
- Pentose phosphate pathway; Purine metabolism; Alanine, aspartate and glutamate metabolism
